Pentose and glucuronate interconversion in Vagococcus fessus

Class: Carbohydrate metabolism. Proteins placed by automatic annotation (unreviewed entries).

Member: mannonate dehydratase (EC 4.2.1.8). Genes: uxuA (CBF31_03815, A0A430AD75)
  D-mannonate = 2-dehydro-3-deoxy-D-gluconate + H2O [RHEA:20097]
Member: glucuronate isomerase (EC 5.3.1.12). Genes: uxaC (CBF31_03805, A0A430AD57)
  aldehydo-D-galacturonate = keto-D-tagaturonate [RHEA:27702]
  D-glucuronate = D-fructuronate [RHEA:13049]
